One subsystem of Gut microbiome atlas model msp_0979, a genome-scale metabolic model of unclassified Christensenellaceae-Catabacteriaceae (metagenomic species pangenome msp_0979): 8 reactions.
The model file names no subsystems; reactions are grouped by the subsystem or pathway that their identifiers have in BiGG, VMH, KEGG or MetaCyc, so a group may be only a fragment of its pathway.

1. ATP:pyruvate,orthophosphate phosphotransferase, EC 2.7.9.1
   PPi + AMP + Phosphoenolpyruvate => ATP + Phosphate + Pyruvate + H+  (cytosol)

2. Acetyl-CoA:formate C-acetyltransferase, EC 2.3.1.54
   CoA + Pyruvate => Acetyl-CoA + Formate  (cytosol)

3. (S)-Malate:NADP+ oxidoreductase(oxaloacetate-decarboxylating), EC 1.1.1.38, 1.1.1.39, 1.1.1.40, 4.1.1.3
   NAD + L-Malate <=> NADH + CO2 + Pyruvate  (cytosol)

4. (S)-Malate:NADP+ oxidoreductase(oxaloacetate-decarboxylating), EC 1.1.1.38, 1.1.1.39, 1.1.1.40, 4.1.1.3
   NADP + L-Malate <=> NADPH + CO2 + Pyruvate  (cytosol)

5. Oxaloacetate carboxy-lyase, EC 4.1.1.3
   Oxaloacetate + H+ => CO2 + Pyruvate  (cytosol)

6. S-(2-Hydroxyacyl)glutathione hydrolase, EC 3.1.2.6
   H2O + (R)-S-Lactoylglutathione => GSH + H+ + D-Lactate  (cytosol)

7. NTP:pyruvate O2-phosphotransferase, EC 2.7.1.40
   Phosphoenolpyruvate + NDP => Pyruvate + NTP  (cytosol)

8. (R)-S-Lactoylglutathione methylglyoxal-lyase (isomerizing), EC 4.4.1.5
   (R)-S-Lactoylglutathione => GSH + 2-Oxopropanal  (cytosol)

Subsystem: Pyruvate metabolism